Ubiquinone biosynthesis in Sphingomonas jinjuensis

Class: Cofactor biosynthesis. Proteins placed by automatic annotation (unreviewed entries).

Member: 4-hydroxybenzoate polyprenyltransferase (EC 2.5.1.39). Genes: ubiA (GGQ80_001735, A0A840F7X6)
  all-trans-octaprenyl diphosphate + 4-hydroxybenzoate = 4-hydroxy-3-(all-trans-octaprenyl)benzoate + diphosphate [RHEA:27782]
Member: 2-methoxy-6-polyprenyl-1,4-benzoquinol methylase (EC 2.1.1.201); demethylmenaquinone methyltransferase (EC 2.1.1.163). Genes: ubiE (GGQ80_003038, A0A840FE75)
  a 2-methoxy-6-(all-trans-polyprenyl)benzene-1,4-diol + S-adenosyl-L-methionine = a 5-methoxy-2-methyl-3-(all-trans-polyprenyl)benzene-1,4-diol + S-adenosyl-L-homocysteine + H(+) [RHEA:28286]
  a 2-demethylmenaquinol + S-adenosyl-L-methionine = a menaquinol + S-adenosyl-L-homocysteine + H(+) [RHEA:42640]
Member: 3-demethylubiquinol 3-O-methyltransferase (EC 2.1.1.64); 2-polyprenyl-6-hydroxyphenol methylase (EC 2.1.1.222). Genes: ubiG (GGQ80_002829, A0A840F6L1)
  a 3-demethylubiquinol + S-adenosyl-L-methionine = a ubiquinol + S-adenosyl-L-homocysteine + H(+) [RHEA:44380]
  a 3-(all-trans-polyprenyl)benzene-1,2-diol + S-adenosyl-L-methionine = a 2-methoxy-6-(all-trans-polyprenyl)phenol + S-adenosyl-L-homocysteine + H(+) [RHEA:31411]
Member: 3-demethoxyubiquinol 3-hydroxylase (EC 1.14.99.60). Genes: coq7 (GGQ80_002729, A0A840F6B0)
  a 5-methoxy-2-methyl-3-(all-trans-polyprenyl)benzene-1,4-diol + AH2 + O2 = a 3-demethylubiquinol + A + H2O [RHEA:50908]
Other members. Genes: GGQ80_000292 (A0A840F7X9), GGQ80_003039 (A0A840FEM0)
